MapMan bin: Carbohydrate metabolism > sucrose metabolism > biosynthesis > cytosolic UDP-glucose pyrophosphorylase
Species: Lotus japonicus
Database: MapMan bin assignment (MapMan store resource 543)
Identifier: 3.1.2.6
Parent bin: Carbohydrate metabolism > sucrose metabolism > biosynthesis

Genes assigned to this bin (3):
- lotjagi1g1v0099600
- lotjagi1g1v0557100
- lotjagi6g1v0051600
